Organism: Camelina sativa
Source: PlantRegMap
Method: promoter motif matches that lie in conserved elements or pass the FunTFBS conservation filter

Targets with a functional binding site (FunTFBS) (167):
ATIPCS2, Csa00518s110, Csa01g003200, Csa01g007390, Csa01g009540, Csa01g010190, Csa01g012050, Csa01g021570, Csa01g022070, Csa01g030200, Csa01g032260, Csa01g037840, Csa01g041790, Csa02g007580, Csa02g037650, Csa02g043430, Csa02g065400, Csa02g065800, Csa02g073520, Csa03g010570, Csa03g010580, Csa03g017480, Csa03g018530, Csa03g029490, Csa03g030560,
Csa03g033270, Csa03g038530, Csa03g056510, Csa03g058790, Csa04g035650, Csa04g037010, Csa04g052550, Csa04g055530, Csa04g062200, Csa05g002790, Csa05g005900, Csa05g060670, Csa05g061940, Csa05g068780, Csa05g094370, Csa06g021310, Csa06g022380, Csa06g033480, Csa06g037440, Csa06g043580, Csa06g045030, Csa06g051900, Csa07g002490, Csa07g007800, Csa07g008000,
Csa07g012580, Csa07g015400, Csa07g021980, Csa07g040900, Csa07g053760, Csa07g059420, Csa08g034790, Csa08g049200, Csa08g049360, Csa08g059270, Csa08g060990, Csa08g062300, Csa08g062480, Csa08g063340, Csa09g034530, Csa09g035950, Csa09g064790, Csa09g070180, Csa09g070330, Csa09g072570, Csa09g077590, Csa09g077600, Csa09g081530, Csa09g086200, Csa09g086210,
Csa09g087940, Csa09g088310, Csa09g090540, Csa09g094560, Csa10g001550, Csa10g009460, Csa10g009740, Csa11g014010, Csa11g015410, Csa11g021150, Csa11g024300, Csa11g027840, Csa11g033430, Csa11g055700, Csa11g059740, Csa11g071480, Csa11g071860, Csa11g085310, Csa11g099410, Csa12g009500, Csa12g025670, Csa12g025990, Csa12g038810, Csa13g003530, Csa13g017140,
Csa13g042000, Csa13g047730, Csa14g007530, Csa14g008790, Csa14g008800, Csa14g026620, Csa14g032780, Csa14g034900, Csa14g037680, Csa14g037690, Csa14g050900, Csa14g058840, Csa15g007930, Csa15g014710, Csa15g024720, Csa15g025290, Csa15g033510, Csa15g079340, Csa16g001600, Csa16g002530, Csa16g005870, Csa16g007660, Csa16g007870, Csa16g009320, Csa16g009950,
Csa16g025430, Csa16g030290, Csa16g032920, Csa16g038960, Csa16g038970, Csa16g040470, Csa16g042670, Csa16g049990, Csa16g051760, Csa17g003850, Csa17g021710, Csa17g025410, Csa17g027310, Csa17g062190, Csa17g072700, Csa17g072810, Csa17g091770, Csa17g094060, Csa18g002070, Csa18g005880, Csa18g010780, Csa18g014440, Csa18g020790, Csa19g012900, Csa19g015080,
Csa19g016250, Csa19g016270, Csa19g026070, Csa19g031640, Csa19g036160, Csa19g058290, Csa19g058300, Csa20g001230, Csa20g002440, Csa20g010050, Csa20g016940, Csa20g023890, Csa20g024760, Csa20g024770, Csa20g027140, Csa20g066950, Csa20g079560

Regulon: Csa09g087610 targets
